MapMan bin: Chromatin organisation > histone chaperone activities > CAF1 histone chaperone complex > component CAF1a/FAS1
Species: Brassica rapa
Database: MapMan bin assignment (PLAZA 5.0)
Identifier: 12.2.1.1
Parent bin: Chromatin organisation > histone chaperone activities > CAF1 histone chaperone complex

Genes assigned to this bin (1):
- BraA07t30911Z
